Glycerophospholipid metabolism - Enterococcus innesii
KEGG pathway eie00564
Organism: Enterococcus innesii (Prokaryotes > Bacteria > Bacilli > Enterococcus)
Derived from the reference map by orthology, which does not show that the pathway is active here.
Class: Metabolism > Lipid metabolism

Reactions
* Phosphatidate => CDP-diacylglycerol. CTP + Phosphatidate <=> Diphosphate + CDP-diacylglycerol (R01799, EC 2.7.7.41). Catalysed by phosphatidate cytidylyltransferase: cdsA (ENLAB_28600).
* 1,2-Diacyl-sn-glycerol => Phosphatidate. ATP + 1,2-Diacyl-sn-glycerol <=> ADP + Phosphatidate (R02240, EC 2.7.1.107). Catalysed by diacylglycerol kinase (ATP): ENLAB_02300.
* sn-Glycero-3-phosphocholine => sn-Glycerol 3-phosphate + Choline. sn-Glycero-3-phosphocholine + H2O <=> Choline + sn-Glycerol 3-phosphate (R01030, EC 3.1.4.46). Catalysed by glycerophosphoryl diester phosphodiesterase: ugpQ (ENLAB_24900), ENLAB_27500.
* sn-Glycerol 3-phosphate <=> Glycerone phosphate. sn-Glycerol 3-phosphate + NAD+ <=> Glycerone phosphate + NADH + H+ (R00842, EC 1.1.1.94). Catalysed by glycerol-3-phosphate dehydrogenase (NAD(P)+): gpsA (ENLAB_04230).
* 1-Acyl-sn-glycerol 3-phosphate => Phosphatidate. Phosphatidate + CoA <=> 1-Acyl-sn-glycerol 3-phosphate + Acyl-CoA (R02241, EC 2.3.1.51). Catalysed by 1-acyl-sn-glycerol-3-phosphate acyltransferase: plsC (ENLAB_29720).
* sn-Glycerol 3-phosphate <=> Glycerone phosphate. sn-Glycerol 3-phosphate + NADP+ <=> Glycerone phosphate + NADPH + H+ (R00844, EC 1.1.1.94). Catalysed by glycerol-3-phosphate dehydrogenase (NAD(P)+): gpsA.
* sn-Glycerol 3-phosphate <=> Glycerone phosphate. sn-Glycerol 3-phosphate + Oxygen <=> Glycerone phosphate + Hydrogen peroxide (R00846, EC 1.1.3.21). Catalysed by alpha-glycerophosphate oxidase: glpA (ENLAB_25080).
* sn-Glycerol 3-phosphate => CDP-glycerol. CTP + sn-Glycerol 3-phosphate <=> Diphosphate + CDP-glycerol (R00856, EC 2.7.7.39). Catalysed by glycerol-3-phosphate cytidylyltransferase: tagD (ENLAB_29140).
* sn-Glycerol 3-phosphate => 1-Acyl-sn-glycerol 3-phosphate. Acyl phosphate + sn-Glycerol 3-phosphate <=> 1-Acyl-sn-glycerol 3-phosphate + Orthophosphate (R12241, EC 2.3.1.275). Catalysed by acyl phosphate:glycerol-3-phosphate acyltransferase: plsY (ENLAB_29490).
* sn-Glycero-3-phosphoethanolamine => Ethanolamine + sn-Glycerol 3-phosphate. sn-Glycero-3-phosphoethanolamine + H2O <=> Ethanolamine + sn-Glycerol 3-phosphate (R01470, EC 3.1.4.46). Catalysed by glycerophosphoryl diester phosphodiesterase: ugpQ, ENLAB_27500.
* CDP-diacylglycerol => Phosphatidylglycerophosphate. CDP-diacylglycerol + sn-Glycerol 3-phosphate <=> CMP + Phosphatidylglycerophosphate (R01801, EC 2.7.8.5). Catalysed by CDP-diacylglycerol---glycerol-3-phosphate 3-phosphatidyltransferase: pgsA (ENLAB_18680).
* Phosphatidylglycerophosphate => Phosphatidylglycerol. Phosphatidylglycerophosphate + H2O <=> Phosphatidylglycerol + Orthophosphate (R02029, EC 3.1.3.27). Catalysed by phosphatidylglycerophosphatase: ENLAB_03060.
* Phosphatidylglycerol => Cardiolipin. 2 Phosphatidylglycerol <=> Cardiolipin + Glycerol (R07390, EC 2.7.8.-). Catalysed by cardiolipin synthase A/B: cls_1 (ENLAB_01010), cls_2 (ENLAB_15970), cls_3 (ENLAB_26500).
